AMP biosynthesis via de novo pathway in Capnocytophaga cynodegmi

Class: Purine metabolism. Proteins placed by automatic annotation (unreviewed entries).

Sub-pathway: AMP from IMP
Step 1 of 2: adenylosuccinate synthase (EC 6.3.4.4). Genes: purA (CCYN2B_40096, A0A0B7HHM8)
  IMP + L-aspartate + GTP = N(6)-(1,2-dicarboxyethyl)-AMP + GDP + phosphate + 2 H(+) [RHEA:15753]
Step 2 of 2: adenylosuccinate lyase (EC 4.3.2.2). Genes: purB (CCYN2B_250001, A0A0B7H8X9)
  (2S)-2-[5-amino-1-(5-phospho-beta-D-ribosyl)imidazole-4-carboxamido]succinate = 5-amino-1-(5-phospho-beta-D-ribosyl)imidazole-4-carboxamide + fumarate [RHEA:23920]
  N(6)-(1,2-dicarboxyethyl)-AMP = fumarate + AMP [RHEA:16853]
